Reactions with no subsystem in uncultured Gardnerella sp.
Subsystem of 293424.4 (emmamglass/bacterialvaginosis_interactions), a genome-scale metabolic model of uncultured Gardnerella sp.. It holds 95 reactions and 40 genes.
The model names genes by KEGG entries, such as mbu:Mbur_1899. These are probably homologs, not this organism's own genes.

- 2 GTP <=> cdiGMP + 2 PPi + 2 H+ in the cytosol. Pled (EC 2.7.7.65), encoded by mbu:Mbur_1899 or ccro:CMC5_001050 or pcay:FRD00_28285 or dto:TOL2_C38020.
- Selenomethionine + H2O + ATP <=> Se-Adenosylselenomethionine + Phosphate + PPi + H+ in the cytosol. Atp:L-Selenomethione S-Adenosyltransferase (EC 2.5.1.6), encoded by gvg:HMPREF0421_20762.
- N-Acetyl-beta-D-glucosamine + ATP <=> 2-acetamido-2-deoxy-1-O-phosphonato-alpha-D-glucopyranose + ADP + H+ in the cytosol. ATP:N-acetyl-D-glucosamine 1-phosphotransferase (EC 2.7.1.162), encoded by mro:MROS_1678.
- N-Acetyl-D-hexosamine + ATP <=> 2-acetamido-2-deoxy-1-O-phosphonato-alpha-D-glucopyranose + ADP + H+ in the cytosol. ATP:N-acetyl-D-hexosamine 1-phosphotransferase (EC 2.7.1.162), encoded by bbf:BBB_0978.
- Monocarboxylic acid amide + H2O <=> Carboxylic acid + NH3 in the cytosol. Monocarboxylic acid amide amidohydrolase (EC 3.5.1.4), encoded by lagg:B0E33_10030.
- Cobalt-precorrin 6B + 2 S-Adenosyl-L-methionine <=> Cobalt-precorrin 8 + CO2 + 2 S-Adenosyl-homocysteine + H+ in the cytosol. precorrin-6Y C5,15-methyltransferase (decarboxylating) (EC 2.1.1.132), encoded by lsg:lse_1075.
- Adenylylselenate + ATP <=> 3'-Phosphoadenylylselenate + ADP + H+ in the cytosol. ATP:adenylylsulfate 3'-phosphotransferase (EC 2.7.1.25), encoded by bgz:XH91_06245 or rpd:RPD_1153 or gak:X907_0578 or cgd:CR3_0514.
- NADPH + 3'-Phosphoadenylylselenate <=> NADP + Adenosine 3-5-bisphosphate + H+ + Selenite in the cytosol. rxn11637, no gene assigned.
- Adenosine 3-5-bisphosphate + H2O => Phosphate + AMP in the cytosol. 3'(2'),5'-BISPHOSPHATE-NUCLEOTIDASE-RXN (EC 3.1.3.7), encoded by gva:HMPREF0424_0442 or dal:Dalk_2742 or kst:KSMBR1_2007.
- 3 H2O + Selenide + 6 Oxidizedferredoxin <=> 7 H+ + Selenite + 6 Reducedferredoxin in the cytosol. Hydrogen-sulfide:ferredoxin oxidoreductase (EC 1.8.7.1), no gene assigned.
- 3 H2O + 3 NADPH + Selenide <=> 3 NADP + 10 H+ + Selenite in the cytosol. Hydrogen selenide:NADP+ oxidoreductase (EC 1.8.1.2), no gene assigned.
- H2S2O3 + O-Acetyl-L-serine + trdrd <=> Sulfite + Acetate + H+ + L-Cysteine + trdox in the cytosol. O3-Acetyl-L-serine acetate-lyase (adding hydrogen sulfide) (EC 2.5.1.47, 2.5.1.49), encoded by gvg:HMPREF0421_21031 or pfla:Pflav_073950.
- Citrate <=> Acetate + Oxaloacetate in the cytosol. Citrate Oxaloacetate-Lyase (Forming Acetate From The Pro-S Carboxymethyl Group Of Citrate) (EC 4.1.3.6), no gene assigned.
- H2O + NAD + L-Threonine <=> NADH + Acetate + Glycine + 2 H+ in the cytosol. Threonine dehydrogenase, no gene assigned.
- Acetyl-CoA + Glycine + H2 => CoA + L-Threonine in the cytosol. Threonine dehydrogenase, no gene assigned.
- 0.5 L-Alanine + 0.25 L-Arginine + 0.5 L-Asparagine + 0.5 L-Aspartate + 0.05 L-Cysteine + 0.25 L-Glutamine + 0.5 L-Glutamate + 0.5 Glycine + 0.05 L-Histidine + 0.5 L-Isoleucine + 0.5 L-Leucine + 0.5 L-Lysine + 0.25 L-Methionine + 0.5 L-Phenylalanine + 0.25 L-Proline + 0.5 L-Serine + 0.5 L-Threonine + 0.05 L-Tryptophan + 0.25 L-Tyrosine + 0.5 L-Valine + H2O + 20 ATP => Protein biosynthesis + 20 ADP + 20 Phosphate in the cytosol. Protein biosynthesis, no gene assigned.
- 0.4 Protein biosynthesis + 0.15 RNA transcription + 0.05 DNA replication + 0.05 Lipid + 0.2 Cell Wall polymer + 0.2 Cofactor Pool + 20 H2O + 20 ATP => Biomass + 20 ADP + 20 Phosphate in the cytosol. Biomass Reaction, no gene assigned.
- Glyoxalate + Ornithine <=> Glycine + L-Glutamate5-semialdehyde in the cytosol. Ornithine Ketoacid Aminotransferase (EC 2.6.1.13), no gene assigned.
- Ornithine + p-hydroxyphenylpyruvate <=> L-Tyrosine + L-Glutamate5-semialdehyde in the cytosol. Ornithine Ketoacid Aminotransferase (EC 2.6.1.13), no gene assigned.
- APS + trdrd <=> AMP + H+ + Sulfite + trdox in the cytosol. Amp,Sulfite:Thioredoxin-Disulfide Oxidoreductase(Adenosine-5'-Phosphosulfate-Forming) (EC 1.8.4.10), no gene assigned.
- 3 H2O + NADP + H2S <=> NADPH + 5 H+ + Sulfite in the cytosol. Hydrogen Sulfide Nadp Oxidoreductase, no gene assigned.
- ATP + D-Fructose <=> ADP + H+ + D-fructose-6-phosphate in the cytosol. Fructokinase (EC 2.7.1.1, 2.7.1.4), encoded by gvh:HMPREF9231_0350.
- N-Acetylmuramoyl-Ala + H2O <=> N-Acetyl-D-muramoate + L-Alanine in the cytosol. N-Acetylmuramoyl-Ala amidohydrolase (EC 3.5.1.28), encoded by cth:Cthe_0605 or aur:HMPREF9243_1865 or lbh:Lbuc_2119.
- L-met-L-ala + H2O <=> L-Alanine + L-Methionine in the cytosol. aminopeptidase (met-ala), no gene assigned.
- L-ala-L-gln + H2O <=> L-Alanine + L-Glutamine in the cytosol. aminopeptidase (ala-gln), no gene assigned.
- L-ala-L-his + H2O <=> L-Histidine + L-Alanine in the cytosol. aminopeptidase (ala-his), no gene assigned.
- L-ala-L-leu + H2O <=> L-Alanine + L-Leucine in the cytosol. aminopeptidase (ala-leu), no gene assigned.
- Cyanoglycoside + H2O <=> Cyanohydrin + D-Glucose in the cytosol. Cyanoglycoside glucohydrolase (EC 3.2.1.21), encoded by now:GBF35_11770.
- D-Glucose + Galactose => LACT + H2O in the cytosol. B-Galactosidase (EC 3.2.1.108, 3.2.1.23), encoded by stv:V470_03170 or bbp:BBPR_0482 or bbi:BBIF_0507 or lrs:PX52LOC_03356 or alus:STSP2_02529.
- UDP-L-arabinofuranose <=> UDP-L-arabinose in the cytosol. Os03g0599800 protein (EC 5.4.99.30), encoded by agv:OJF2_40660 or gva:HMPREF0424_1179.
- NADP + 6-O-phosphonato-alpha-D-glucopyranose <=> NADPH + H+ + 6-phospho-D-glucono-1-5-lactone in the cytosol. Glucose 6-Phosphate Dehydrogenase (G6P-A) (EC 1.1.1.49), encoded by gva:HMPREF0424_0185.
- Starch <=> Dextrin in the cytosol. Alpha-Amylase, Amy3, Putative / 1,4-Alpha-D-Glucan Glucanohydrolase, Putative (EC 3.2.1.1), encoded by gvg:HMPREF0421_20243 or gva:HMPREF0424_0609.
- dTDPglucose <=> dTDP-galactose in the cytosol. dTDPglucose 4-epimerase (EC 5.1.3.2), encoded by gvg:HMPREF0421_21174.
- 2-Propyn-1-al + H2O + NAD <=> Propynoate + NADH + 2 H+ in the cytosol. 2-Propyn-1-al:NAD+ oxidoreductase (EC 1.2.1.3), encoded by cbac:JI75_06690.
- 3alpha,7alpha-Dihydroxy-5beta-cholestan-26-al + H2O + NAD <=> 3alpha,7alpha-Dihydroxy-5beta-cholestanate + NADH + 2 H+ in the cytosol. 3alpha,7alpha-Dihydroxy-5beta-cholestan-26-al:NAD+ oxidoreductase (EC 1.2.1.3), encoded by cbac:JI75_06690.
- 2-Hydroxyethyl-ThPP + Pyruvate <=> (2S)-2-hydroxy-2-methyl-3-oxobutanoate + TPP in the cytosol. (S)-2-Acetolactate pyruvate-lyase (carboxylating) (EC 2.2.1.6), encoded by gvg:HMPREF0421_20896.
- 2-Oxobutyrate + 2-Hydroxyethyl-ThPP <=> 2-Aceto-2-hydroxybutanoate + TPP in the cytosol. (S)-2-Aceto-2-hydroxybutanoate pyruvate-lyase (carboxylating) (EC 2.2.1.6), encoded by gvg:HMPREF0421_20896.
- Pyruvate + 2-Hydroxyethyl-ThPP <=> TPP + ALCTT in the cytosol. 2-Acetolactate pyruvate-lyase (carboxylating) (EC 2.2.1.6), encoded by gvg:HMPREF0421_20896.
- 14 Farnesylfarnesylgeraniol + 37 1-4-Dihydroxy-2-naphthoate <=> 47 2dmmq7 + 27 CO2 + 14 PPi + 135 H+ in the cytosol. R05617_c, encoded by gva:HMPREF0424_0615.
- ATP + H2CO3 + Holo-[carboxylase] <=> Carboxybiotin-carboxyl-carrier protein + ADP + Phosphate + H+ in the cytosol. biotin carboxylase (EC 6.3.4.14), encoded by gva:HMPREF0424_1199.
- Base Q + tRNA guanine <=> tRNA queuine + Guanine in the cytosol. tRNA-guanine:queuine tRNA-ribosyltransferase (EC 2.4.2.29), encoded by gvh:HMPREF9231_0066.
- tRNA with a 3' cytidine + CTP <=> tRNA with a 3' CC + PPi + H+ in the cytosol. CTP:tRNA cytidylyltransferase (EC 2.7.7.72), encoded by chu:CHU_2535.
- tRNA with a 3' CC + ATP <=> tRNA with a 3' CCA end + PPi + H+ in the cytosol. ATP:tRNA adenylyltransferase (EC 2.7.7.72), encoded by chu:CHU_2535.
- 1,2-Diacyl-sn-glycerol dihexadecanoyl + UDP-glucose <=> Monoglucosyl-1,2 dipalmitoylglycerol + UDP in the cytosol. palmitoyl-UDP-glucosyltransferase (monoglucosyl), no gene assigned.
- UDP-glucose + Monoglucosyl-1,2 dipalmitoylglycerol <=> Diglucosyl-1,2 dipalmitoylglycerol + UDP in the cytosol. palmitoyl-UDP-glucosyltransferase (diglucosyl), no gene assigned.
- 0.005 Diglucosyl-1,2 dimyristoylglycerol + 0.005 Monoglucosyl-1,2 dimyristoylglycerol + 0.005 Phosphatidylglycerophosphate ditetradecanoyl + 0.005 Phosphatidylglycerophosphate dihexadecanoyl + 0.005 Phosphatidylglycerol dioctadecanoyl + 0.005 Diglucosyl-1,2 dipalmitoylglycerol + 0.005 Monoglucosyl-1,2 dipalmitoylglycerol => Lipid in the cytosol. Lipid composition, no gene assigned.
- N-Acetyl-beta-D-mannosaminyl-1,4-N-acetyl-D- glucosaminyldiphosphoundecaprenol + CDPglycerol => Teichoic acid + CMP in the cytosol. Teichoic acid biosynthesis, no gene assigned.
- 0.05 Teichoic acid + 1.5 generic peptidoglycan (mass) => Cell Wall polymer in the cytosol. Gram positive cell wall biosynthesis, no gene assigned.
- 1,2-Diacyl-sn-glycerol ditetradecanoyl + ATP <=> ADP + 1,2-ditetradecanoyl-sn-glycerol 3-phosphate in the cytosol. diacylglycerol kinase (n-C14:0) (EC 2.7.1.107), no gene assigned.
- Myristoyl-CoA + 1-tetradecanoyl-sn-glycerol 3-phosphate + H+ <=> 1,2-ditetradecanoyl-sn-glycerol 3-phosphate + CoA in the cytosol. myristoyl-1-acylglycerol-3-phosphate O-acyltransferase (EC 2.3.1.51), no gene assigned.
- CDP-1,2-ditetradecanoylglycerol + H2O <=> CMP + H+ + 1,2-ditetradecanoyl-sn-glycerol 3-phosphate in the cytosol. CDP-Diacylglycerol pyrophostatase (n-C14:0) (EC 3.6.1.26), no gene assigned.
- CDP-1,2-dihexadecanoylglycerol + H2O <=> CMP + H+ + 1,2-dihexadecanoyl-sn-glycerol 3-phosphate in the cytosol. CDP-Diacylglycerol pyrophostatase (n-C16:0) (EC 3.6.1.26), no gene assigned.
- 1-hexadecanoyl-sn-glycerol 3-phosphate + Palmitoyl-CoA <=> 1,2-dihexadecanoyl-sn-glycerol 3-phosphate + CoA in the cytosol. palmitoyl-1-acylglycerol-3-phosphate O-acyltransferase (EC 2.3.1.51), no gene assigned.
- ATP + 1,2-Diacyl-sn-glycerol dihexadecanoyl <=> ADP + 1,2-dihexadecanoyl-sn-glycerol 3-phosphate in the cytosol. diacylglycerol kinase (n-C16:0) (EC 2.7.1.107), no gene assigned.
- tetracosanoate + ATP + CoA => Lignoceroyl-CoA + PPi + AMP + H+ in the cytosol. fatty-acid--CoA ligase (n-C24:0), peroxisomal, no gene assigned.
- 3 H2O + 3 NAD + 3 O2 + 3 CoA + Lignoceroyl-CoA <=> 3 NADH + 3 Acetyl-CoA + 3 H2O2 + 3 H+ + strcoa in the cytosol. fatty acid oxidation (tetradecansoyl-CoA), peroxisomal, no gene assigned.
- Tetradecenoyl-CoA + 6 H2O + 6 NAD + 5 O2 + 6 CoA <=> 6 NADH + 7 Acetyl-CoA + 5 H2O2 + 7 H+ in the cytosol. Fatty acid oxidation (double bond on odd num. carbon), peroxisomal, no gene assigned.
- 0.005 Fe2+ + 0.005 K+ + 0.005 BIOT + 0.005 PAN + 0.005 Pyridoxol + 0.005 Folate + 0.005 Nicotinamide + 0.005 ABEE + 0.005 Riboflavin + 0.005 Thiamin + 0.005 Co2+ + 0.005 Mn2+ + 0.005 Mg + 0.005 Na+ + 0.005 Ca2+ + 0.005 Cl- + 0.005 Acetyl-CoA + 0.0005 CoA + 0.0005 FAD + 0.005 NAD + 0.005 NADH + 0.005 NADP + 0.005 NADPH + 0.005 ATP + 0.005 ADP + 0.5 Phosphate + 0.005 PPi + 0.005 GTP + 0.005 GDP => Cofactor Pool in the cytosol. Cofactor Pool, no gene assigned.
- strcoa + 1-octadecanoyl-sn-glycerol 3-phosphate + H+ <=> CoA + 1,2-dioctadecanoyl-sn-glycerol 3-phosphate in the cytosol. stearoyl-1-acylglycerol-3-phosphate O-acyltransferase (EC 2.3.1.51), no gene assigned.
- cardiolipin tetraoctadecanoyl + H2O <=> 1,2-dioctadecanoyl-sn-glycerol 3-phosphate + Phosphatidylglycerol dioctadecanoyl in the cytosol. cardiolipin hydrolase (periplasm, n-C18:0), no gene assigned.
- 2 Phosphatidylglycerol dioctadecanoyl <=> cardiolipin tetraoctadecanoyl + Glycerol in the cytosol. cardiolipin synthase (periplasmic, n-C18:0), no gene assigned.
- 0.5 CTP + 0.5 UTP + 2 ATP + 0.5 GTP + H2O => RNA transcription + 2 ADP + 2 Phosphate + PPi in the cytosol. RNA transcription, no gene assigned.
- Glycerol-3-phosphate + CDP-1,2-dihexadecanoylglycerol <=> Phosphatidylglycerophosphate dihexadecanoyl + CMP in the cytosol. Phosphatidylglycerol synthase (n-C16:0) (EC 2.7.8.5), no gene assigned.
- Isopentenyldiphosphate + Farnesylfarnesylgeraniol => Solanesyl diphosphate + PPi + H+ in the cytosol. (E)-Octaprenyl-Diphosphate:Isopentenyl-Diphosphate Octaprenyltranstransferase (EC 2.5.1.-, 2.5.1.84, 2.5.1.85), no gene assigned.
- Isopentenyldiphosphate + Solanesyl diphosphate => PPi + H+ + (2E,6E,10E,14E,18E,22E,26E,30E,34E)-3,7,11,15,19,23,27,31,35,39-decamethyltetraconta-2,6,10,14,18,22,26,30,34,38-decaen-1-yl diphosphate in the cytosol. OPPSYN-RXN (EC 2.5.1.-), no gene assigned.
- (2E,6E,10E,14E,18E,22E,26E,30E,34E)-3,7,11,15,19,23,27,31,35,39-decamethyltetraconta-2,6,10,14,18,22,26,30,34,38-decaen-1-yl diphosphate + Isopentenyldiphosphate => PPi + H+ + Bactoprenyl diphosphate in the cytosol. undecaprenyl-diphosphate synthase, no gene assigned.
- (E,E,E,E,E,E,E,Z,Z) Decaprenyl diphosphate + Isopentenyldiphosphate <=> PPi + H+ + Bactoprenyl diphosphate in the cytosol. undecaprenyl-diphosphate synthase, no gene assigned.
- H2O + HYXN => 2 H+ + XAN in the cytosol. RXN0-902, no gene assigned.
- CDP-1,2-ditetradecanoylglycerol + Glycerol-3-phosphate <=> Phosphatidylglycerophosphate ditetradecanoyl + CMP in the cytosol. Phosphatidylglycerol synthase (n-C14:0) (EC 2.7.8.5), no gene assigned.
- L-Prolinylglycine + H2O => Glycine + 2 H+ + L-Proline in the cytosol. aminopeptidase (pro-gly) (EC 3.4.11.2), no gene assigned.
- H2O + 1.5 O2 + Phosphate + Pyruvate + H+ <=> CO2 + 2 H2O2 + Acetylphosphate in the cytosol. Pyruvate Oxidase (2), no gene assigned.
- UTP + 6-O-phosphonato-beta-D-fructofuranose <=> UDP + H+ + 1,6-di-O-phosphonato-beta-D-fructofuranose in the cytosol. UTP:D-fructose-6-phosphate 1-phosphotransferase (EC 2.7.1.11), no gene assigned.
- H2O + 5-Methyltetrahydrofolate => 4 H+ + 10-Formyltetrahydrofolate in the cytosol. Methenyltetrahydrofolate cyclohydrolase (EC 3.5.4.9), no gene assigned.
- 2 H2O + O2 + Urate => (S)-(+)-allantoin + CO2 + H2O2 in the cytosol. RXN0-5473, no gene assigned.
- H+ + 5 PRPP + 3 Quinolinate => 6 PPi + 13 CO + 3 Nicotinate ribonucleotide in the cytosol. Nicotinate Nucleotide Pyrophosphate Phosphoribosyltransferase Carboxylating, no gene assigned.
- Glycerol-3-phosphate + Myristoyl-CoA <=> CoA + 1-tetradecanoyl-sn-glycerol 3-phosphate in the cytosol. myristoyl-glycerol-3-phosphate O-acyltransferase (EC 2.3.1.15), no gene assigned.
- UTP + N-Acetyl-D-glucosamine1-phosphate <=> PPi + UDP-N-acetyl-D-mannosamine in the cytosol. Utp-Monosaccharide-1-Phosphate Uridylyltransferase (EC 2.7.7.64), no gene assigned.
- 3 O2 + 6 H+ + ProtoporphyrinogenIX <=> 6 H2O + Protoporphyrin in the cytosol. Protoporphyrinogen oxidase (EC 1.3.3.4), no gene assigned.
- ProtoporphyrinogenIX <=> 6 H+ + Protoporphyrin in the cytosol. protoporphyrinogen oxidase anaerobic, no gene assigned.
- H+ + Glycerol-3-phosphate + Palmitoyl-CoA <=> CoA + 1-hexadecanoyl-sn-glycerol 3-phosphate in the cytosol. Glycerol-3-Phosphate: Acyl-Coa Acyltransferase (16:0) (EC 2.3.1.15), no gene assigned.
- 7 Isopentenyldiphosphate + Farnesyldiphosphate <=> 7 PPi + 7 H+ + (E,E,E,E,E,E,E,Z,Z) Decaprenyl diphosphate in the cytosol. Decaprenyl diphosphate synthase, no gene assigned.
- H2O + CoA => Adenosine 3-5-bisphosphate + 2 H+ + Phosphopantetheine in the cytosol. AcylCarrierProteinSynthase, no gene assigned.
- H2O [extracellular] + ATP [cytosol] + 2 K+ [extracellular] + 3 Na+ [extracellular] <=> ADP [cytosol] + Phosphate [cytosol] + H+ [cytosol] + 2 K+ [cytosol] + 3 Na+ [cytosol]. Sodium Pump (EC 3.6.3.9, 7.2.2.l), no gene assigned.
- 40 H2O + 40 ATP + N2 + 12 Reduced-ferredoxins <=> 40 ADP + 40 Phosphate + 2 NH3 + 26 H+ + 3 H2 + 12 Oxidized-ferredoxins in the cytosol. rxn41598_c (EC 1.18.6.2), no gene assigned.
- Undecaprenyl-diphospho-N-acetylmuramoyl-(N-acetylglucosamine)-L-alanyl-gamma-D-glutamyl-L-lysyl-D-alanyl-D-alanine + Undecaprenyl-diphospho-N-acetylmuramoyl--N-acetylglucosamine-L-ala-D-glu-meso-2-6-diaminopimeloyl-D-ala-D-ala + 4 ATP + H2O => generic peptidoglycan (mass) + Bactoprenyl diphosphate + 0.5 D-Alanine + 4 ADP + 4 Phosphate in the cytosol. Peptidoglycan synthesis, no gene assigned.
- L-alanine-D-glutamate-meso-2,6-diaminoheptanedioate-D-alanine + H2O <=> D-Alanine + L-alanine-D-glutamate-meso-2,6-diaminoheptanedioate in the cytosol. tetrapeptide L,D-carboxypeptidase, no gene assigned.
- L-alanine-D-glutamate-meso-2,6-diaminoheptanedioate + ATP + UDP-MurNAc <=> ADP + Phosphate + H+ + UDP-N-acetylmuramoyl-L-alanyl-D-gamma-glutamyl-meso-2-6-diaminopimelate in the cytosol. UDP-N-acetylmuramate:L-alanyl-gamma-D-glutamyl-meso-diaminopimelate ligase, no gene assigned.
- ATP + NH3 + L-Aspartate => L-Asparagine + ADP + Phosphate + H+ in the cytosol. L-Aspartate:ammonia ligase (ADP-forming) (EC 6.3.1.4), no gene assigned.
- NADPH + O2 + 2 H+ + Myristoyl-CoA <=> 2 H2O + NADP + Tetradecenoyl-CoA in the cytosol. Myristicoyl-CoA desaturase (n-C14:0CoA -> n-C14:1CoA), no gene assigned.
- H2O + ATP + 2 NAD + H2S + Dethiobiotin => 2 NADH + PPi + AMP + 3 H+ + BIOT in the cytosol. Biotin synthase, no gene assigned.
- ADP + GTP + H+ <=> H2O + Phosphate + AppppA in the cytosol. 5',5'''-P-1,P-4-tetraphosphate phosphorylase, no gene assigned.
- H2O + Fructoselysine 6-phosphate <=> L-Lysine + D-glucose-6-phosphate in the cytosol. rxn11511 (EC 3.5.-.-), no gene assigned.
- dATP + 0.5 dCTP + TTP + 0.5 dGTP + 4 ATP + H2O => DNA replication + 4 ADP + 4 Phosphate + PPi in the cytosol. DNA replication, no gene assigned.
- UDP-glucose + 1,2-Diacyl-sn-glycerol ditetradecanoyl <=> UDP + Monoglucosyl-1,2 dimyristoylglycerol in the cytosol. myristoyl-UDP-glucosyltransferase (monoglucosyl), no gene assigned.
- UDP-glucose + Monoglucosyl-1,2 dimyristoylglycerol <=> UDP + Diglucosyl-1,2 dimyristoylglycerol in the cytosol. myristoyl-UDP-glucosyltransferase (diglucosyl), no gene assigned.

Genes: mbu:Mbur_1899, ccro:CMC5_001050, pcay:FRD00_28285, dto:TOL2_C38020, gvg:HMPREF0421_20762, gva:HMPREF0424_0442, dal:Dalk_2742, kst:KSMBR1_2007, mro:MROS_1678, stv:V470_03170, bbp:BBPR_0482, bbi:BBIF_0507, lrs:PX52LOC_03356, alus:STSP2_02529, bbf:BBB_0978, lagg:B0E33_10030, lsg:lse_1075, bgz:XH91_06245, rpd:RPD_1153, gak:X907_0578, cgd:CR3_0514, gvg:HMPREF0421_21031, pfla:Pflav_073950, gvh:HMPREF9231_0350, cth:Cthe_0605, aur:HMPREF9243_1865, lbh:Lbuc_2119, now:GBF35_11770, agv:OJF2_40660, gva:HMPREF0424_1179, gva:HMPREF0424_0185, gvg:HMPREF0421_20243, gva:HMPREF0424_0609, gvg:HMPREF0421_21174, cbac:JI75_06690, gvg:HMPREF0421_20896, gva:HMPREF0424_0615, gva:HMPREF0424_1199, gvh:HMPREF9231_0066, chu:CHU_2535